Protein export - Enterobacteriaceae bacterium S05
KEGG pathway ebu03060
Organism: Enterobacteriaceae bacterium S05 (Prokaryotes > Bacteria > Enterobacteria > unclassified Enterobacteriaceae)
The steps and any description are KEGG's general ones. This genome's genes are matched to them by orthology.
Class: Genetic Information Processing > Folding, sorting and degradation

Genes:
CUC76_17780: preprotein translocase subunit SecY [K03076]
CUC76_14305: preprotein translocase subunit SecE [K03073]
CUC76_18380: preprotein translocase subunit SecG [K03075]
secD (CUC76_09795): protein translocase subunit SecD [K03072]
secF (CUC76_09790): protein translocase subunit SecF [K03074]
CUC76_09800: preprotein translocase subunit YajC [K03210]
CUC76_15590: membrane protein insertase YidC [K03217]
CUC76_11125: preprotein translocase subunit SecA [K03070; EC 7.4.2.8]
CUC76_16355: protein-export protein SecB [K03071]
CUC76_11130: secA regulator SecM [K13301]
CUC76_21700: signal recognition particle protein [K03106; EC 3.6.5.4]
ffs (CUC76_09480): signal recognition particle sRNA small type [K01983]
CUC76_17115: signal recognition particle-docking protein FtsY [K03110]
CUC76_14450: Sec-independent protein translocase protein TatA [K03116]
CUC76_14445: twin-arginine translocase subunit TatB [K03117]
tatC (CUC76_14440): twin-arginine translocase subunit TatC [K03118]
CUC76_08095: twin-arginine translocase subunit TatA [K03425]
CUC76_21920: signal peptidase I [K03100; EC 3.4.21.89]
lspA (CUC76_11570): lipoprotein signal peptidase [K03101; EC 3.4.23.36]
